# MAPK signaling pathway - fly - Arvicanthis niloticus (African grass rat)
KEGG pathway anu04013
Organism: Arvicanthis niloticus (African grass rat) (Eukaryotes > Animals > Mammals > Rodents)
Genes are placed on KEGG's reference pathway by orthology. The organism may not use every step.
Class: Environmental Information Processing > Signal transduction

The mitogen-activated protein kinase (MAPK) signaling cascades that are highly conserved from yeast to mammals use protein phosphorylation to convey signals intracellularly, and play a crucial role in mitosis, apoptosis, motility and metabolism. In fruit fly, three major classes of MAPK pathways have been distinguished with little or no redundancy, including extracellular signal-regulated kinase (ERK) / Rolled, c-Jun N-terminal kinase (JNK) / Bsk, and p38 kinase. Signals from growth factors or mitogens are dominantly transduced by the ERK pathway, whereas the JNK and p38 pathways are activated mostly by environmental stresses. The MAPK signaling cascades are typically linked to regulation of gene expression, because transcription factors are often the targets of regulatory phosphorylation events.

## Interactions and regulation (reference wiring, genes placed by orthology)
  Egfr activates Shc1.
  Shc1 activates Sos2/Sos1.
  Sos2/Sos1 activates Kras.
  Kras activates Braf.
  Braf binds Ywhab/Ywhaq/Ywhaz.
  Braf phosphorylates Map2k1.
  Map2k1 phosphorylates Mapk3/Mapk1.
  Mapk3/Mapk1 inhibits Cic, Tle2 group (Tle2, Tle6, Tle3, Tle4, Tle1, Tle7) and Etv6 by phosphorylation.
  Mapk3/Mapk1 phosphorylates Ets1.
  Ets1 induces expression of Prox1.
  Tle2 group represses expression of Nr2e1.
  Cic represses expression of Nr2e1.
  Etv6 represses expression of Prox1.
  Rasa1 inhibits Kras.
  Ros1 activates Grb2 and Ptpn11.
  Grb2 activates Sos2/Sos1.
  Ptpn11 activates Grb2.
  Spry2 inhibits Grb2.
  Spry2 activates Rasa3.
  Rasa3 inhibits Kras.
  Ppp2ca/Ppp2cb dephosphorylates Ksr2 and Braf.
  Ksr2 binds Ywhab/Ywhaq/Ywhaz.
  Cnksr2 activates Braf.
  Cnksr2 binds Samd10/Samd12.
  Ipo7 activates Mapk3/Mapk1.
  Xpo1 inhibits Etv6.
  Siah1 binds Tbl1xr1/117694145 [TBL1].
  Siah1 activates Ube2d3 group (Ube2d3, Ube2d4, Ube2d2, Ube2d1, 117694488 [UBE2D], 117694495 [UBE2D], 117694509 [UBE2D], 117695482 [UBE2D], 117712536 [UBE2D]).
  Frk phosphorylates Dok2.
  Src phosphorylates Dok2.
  Tec phosphorylates Dok2.
  Rreb1 inhibits Jun.
  Jun induces expression of Bmp4, Pfn2 group (Pfn2, Pfn1, Pfn3, Pfn4, 117694958 [PFN], 117702266 [PFN]) and Dusp10.
  Dusp10 inhibits Mapk8/Mapk9 by dephosphorylation.
  Mapk8/Mapk9 phosphorylates Jun.
  Mapk8/Mapk9 inhibits Etv6 by phosphorylation.
  Etv6 represses expression of Bmp4, Pfn2 group and Dusp10.
  Rac1 activates Tnik and Map3k9.
  Tnik phosphorylates Map3k9 and Map3k7.
  Tnik binds Traf6.
  Traf6 binds Map3k7.
  Map3k7 phosphorylates Map2k7 and Map2k4.
  Map2k4 phosphorylates Mapk8/Mapk9.
  Map2k7 phosphorylates Mapk8/Mapk9.
  Map3k9 phosphorylates Map2k7.
  Ppm1b inhibits Map3k9 and Map3k7 by dephosphorylation.
  Strn/Strn3/Strn4 binds Mapk8/Mapk9, Map2k7 and Jun.
  Cyld activates Traf6.
  Tab2 binds Traf6 and Map3k7.
  Map3k4 phosphorylates Map2k3.
  Map2k3 phosphorylates Mapk12 group (Mapk12, Mapk11, Mapk14, Mapk13).
  Mapk12 group phosphorylates Atf2 and Mef2a.
  Mapk12 group indirectly induces expression of Tbx2.
  Atf2 induces expression of Duox1/Duox2.
  Mef2a induces expression of Sod2.
  Map3k5 phosphorylates Map2k3.
  Map3k7 phosphorylates Map2k3.
  Map3k9 phosphorylates Map2k3.
  Bmp4 activates Bmpr1b.
  Bmpr1b acts indirectly on Mapk12 group.

## Genes
  Ets1 (117699249): protein C-ets-1 isoform X1 [K02678]
  Ets1 (143438939): protein C-ets-1 isoform X1 [K02678]
  Sos2 (117716781): son of sevenless homolog 2 isoform X1 [K03099]
  Sos1 (117716983): son of sevenless homolog 1 isoform X1 [K03099]
  Traf6 (117703656): TNF receptor-associated factor 6 [K03175; EC 2.3.2.27]
  Etv6 (117715806): LOW QUALITY PROTEIN: transcription factor ETV6 [K03211]
  Rasa1 (117700410): ras GTPase-activating protein 1 [K04352]
  Rasa1 (143440365): Ras GTPase-activating protein 1 [K04352]
  Egfr (117712744): epidermal growth factor receptor [K04361; EC 2.7.10.1]
  Grb2 (117711195): growth factor receptor-bound protein 2 [K04364]
  Braf (117721084): serine/threonine-protein kinase B-raf isoform X10 [K04365; EC 2.7.11.1]
  Map2k1 (117699009): dual specificity mitogen-activated protein kinase kinase 1 [K04368; EC 2.7.12.2]
  Map2k1 (143439404): dual specificity mitogen-activated protein kinase kinase 1 [K04368; EC 2.7.12.2]
  Mapk3 (117693439): mitogen-activated protein kinase 3 [K04371; EC 2.7.11.24]
  Mapk1 (117717711): mitogen-activated protein kinase 1 [K04371; EC 2.7.11.24]
  Ppp2ca (117709998): serine/threonine-protein phosphatase 2A catalytic subunit alpha isoform [K04382; EC 3.1.3.16]
  Ppp2cb (117721629): serine/threonine-protein phosphatase 2A catalytic subunit beta isoform [K04382; EC 3.1.3.16]
  Rac1 (117697870): ras-related C3 botulinum toxin substrate 1 isoform X1 [K04392]
  Rac1 (143438080): ras-related C3 botulinum toxin substrate 1 isoform X1 [K04392]
  Tab2 (117700141): TGF-beta-activated kinase 1 and MAP3K7-binding protein 2 [K04404]
  Tab2 (143440143): TAK1-binding protein 2 [K04404]
  Map3k9 (117696947): mitogen-activated protein kinase kinase kinase 9 isoform X1 [K04417; EC 2.7.11.25]
  Map3k9 (143437016): mitogen-activated protein kinase kinase kinase 9 isoform X1 [K04417; EC 2.7.11.25]
  Map3k5 (117701010): mitogen-activated protein kinase kinase kinase 5 [K04426; EC 2.7.11.25]
  Map3k5 (143441024): mitogen-activated protein kinase kinase kinase 5 isoform X1 [K04426; EC 2.7.11.25]
  Map3k7 (117698575): mitogen-activated protein kinase kinase kinase 7 isoform X1 [K04427; EC 2.7.11.25]
  Map3k7 (143438461): mitogen-activated protein kinase kinase kinase 7 isoform X1 [K04427; EC 2.7.11.25]
  Map3k4 (117700162): mitogen-activated protein kinase kinase kinase 4 isoform X1 [K04428; EC 2.7.11.25]
  Map3k4 (143440039): mitogen-activated protein kinase kinase kinase 4 isoform X1 [K04428; EC 2.7.11.25]
  Map2k4 (117710639): dual specificity mitogen-activated protein kinase kinase 4 isoform X1 [K04430; EC 2.7.12.2]
  Map2k7 (117697775): dual specificity mitogen-activated protein kinase kinase 7 isoform X1 [K04431; EC 2.7.12.2]
  Map2k7 (143438140): dual specificity mitogen-activated protein kinase kinase 7 isoform X1 [K04431; EC 2.7.12.2]
  Map2k3 (117710465): dual specificity mitogen-activated protein kinase kinase 3 isoform X1 [K04432; EC 2.7.12.2]
  Mapk8 (117705037): mitogen-activated protein kinase 8 isoform X1 [K04440; EC 2.7.11.24]
  Mapk9 (117709966): mitogen-activated protein kinase 9 isoform X1 [K04440; EC 2.7.11.24]
  Mapk12 (117718601): mitogen-activated protein kinase 12 isoform X1 [K04441; EC 2.7.11.24]
  Mapk11 (117718602): mitogen-activated protein kinase 11 [K04441; EC 2.7.11.24]
  Mapk14 (117724304): mitogen-activated protein kinase 14 isoform X1 [K04441; EC 2.7.11.24]
  Mapk13 (117724423): mitogen-activated protein kinase 13 [K04441; EC 2.7.11.24]
  Jun (117709069): transcription factor AP-1 [K04448]
  Atf2 (117703314): cyclic AMP-dependent transcription factor ATF-2 isoform X1 [K04450]
  Ppm1b (117716788): protein phosphatase 1B isoform X1 [K04461; EC 3.1.3.16]
  Tle2 (117696159): transducin-like enhancer protein 2 isoform X1 [K04497]
  Tle6 (117696487): transducin-like enhancer protein 6 [K04497]
  Tle3 (117698948): transducin-like enhancer protein 3 isoform X1 [K04497]
  Tle4 (117706872): transducin-like enhancer protein 4 isoform X1 [K04497]
  Tle1 (117708611): transducin-like enhancer protein 1 isoform X1 [K04497]
  Tle7 (117723364): transducin-like enhancer protein 7 [K04497]
  Tle2 (143435769): groucho [K04497]
  Tle3 (143439286): groucho [K04497]
  Siah1 (117723510): E3 ubiquitin-protein ligase SIAH1 isoform X1 [K04506; EC 2.3.2.27]
  117694145: transducin (beta)-like 1 [K04508]
  Tbl1xr1 (117706873): transducin (beta)-like 1 [K04508]
  Sod2 (143440059): superoxide dismutase [Mn], mitochondrial [K04564; EC 1.15.1.1]
  Bmp4 (117706351): bone morphogenetic protein 4 [K04662]
  Ros1 (117724543): proto-oncogene tyrosine-protein kinase ROS [K05088; EC 2.7.10.1]
  Src (117703400): proto-oncogene tyrosine-protein kinase Src isoform X1 [K05704; EC 2.7.10.2]
  117694958: profilin-1-like [K05759]
  117702266: profilin-1 [K05759]
  Pfn2 (117707025): profilin-2 isoform X1 [K05759]
  Pfn1 (117710671): profilin-1 [K05759]
  Pfn3 (117713902): profilin-3 [K05759]
  Pfn4 (117716764): profilin-4 [K05759]
  Shc1 (117706686): SHC-transforming protein 1 isoform X1 [K06279]
  117694488: ubiquitin-conjugating enzyme E2 2-like [K06689; EC 2.3.2.23]
  117694495: ubiquitin-conjugating enzyme E2 D4-like [K06689; EC 2.3.2.23]
  117694509: ubiquitin-conjugating enzyme E2 D2-like [K06689; EC 2.3.2.23]
  117695482: ubiquitin-conjugating enzyme E2 D3 [K06689; EC 2.3.2.23]
  Ube2d3 (117706650): ubiquitin-conjugating enzyme E2 D3 [K06689; EC 2.3.2.23]
  117712536: ubiquitin-conjugating enzyme E2 D2B [K06689; EC 2.3.2.23]
  Ube2d4 (117712959): ubiquitin-conjugating enzyme E2 D4 isoform X1 [K06689; EC 2.3.2.23]
  Ube2d2 (117719810): ubiquitin-conjugating enzyme E2 D2 [K06689; EC 2.3.2.23]
  Ube2d1 (117724960): ubiquitin-conjugating enzyme E2 D1 isoform X1 [K06689; EC 2.3.2.23]
  Ptpn11 (143437709): tyrosine-protein phosphatase non-receptor type 11 isoform X1 [K07293; EC 3.1.3.48]
  Tec (117712897): tyrosine-protein kinase Tec isoform X1 [K07364; EC 2.7.10.2]
  Kras (117714902): GTPase KRas isoform X1 [K07827]
  Nr2e1 (117724943): nuclear receptor subfamily 2 group E member 1 [K08545]
  Cyld (117722957): ubiquitin carboxyl-terminal hydrolase CYLD isoform X1 [K08601; EC 3.4.19.12]
  Tnik (117706652): TRAF2 and NCK-interacting protein kinase isoform X1 [K08840; EC 2.7.11.1]
  Frk (117724903): tyrosine-protein kinase FRK [K08892; EC 2.7.10.2]
  Mef2a (117704322): myocyte-specific enhancer factor 2A isoform X1 [K09260]
  Tbx2 (117711475): T-box transcription factor TBX2 [K10176]
  Rasa3 (117721626): Ras GTPase-activating protein 3 [K12380]
  Duox1 (117702979): dual oxidase 1 [K13411; EC 1.6.3.1, 1.11.1.-]
  Duox2 (117703645): dual oxidase 2 [K13411; EC 1.6.3.1, 1.11.1.-]
  Bmpr1b (117707585): bone morphogenetic protein receptor type-1B isoform X1 [K13578; EC 2.7.11.30]
  Xpo1 (117712558): exportin-1 [K14290]
  Ywhab (117703029): 14-3-3 protein beta/theta/zeta [K16197]
  Ywhaq (117716919): 14-3-3 protein beta/theta/zeta [K16197]
  Ywhaz (117718483): 14-3-3 protein beta/theta/zeta [K16197]
  Spry2 (117706061): protein sprouty homolog 2 [K17383]
  Cnksr2 (117695396): connector enhancer of kinase suppressor of Ras 2 [K17536]
  Strn (117716883): striatin 1/3/4 [K17608]
  Strn3 (117717269): striatin 1/3/4 [K17608]
  Strn4 (143440483): striatin 1/3/4 [K17608]
  Ksr2 (117698186): kinase suppressor of Ras 2 [K18529; EC 2.7.11.1]
  Ksr2 (143437657): kinase suppressor of Ras 2 isoform X1 [K18529; EC 2.7.11.1]
  Rreb1 (117713698): ras-responsive element-binding protein 1 isoform X1 [K20210]
  Prox1 (117716012): prospero homeobox protein 1 isoform X1 [K20211]
  Dusp10 (117716531): dual specificity protein phosphatase 10 [K20216; EC 3.1.3.16, 3.1.3.48]
  Ipo7 (117705429): importin-7 [K20223]
  Cic (117705119): protein capicua homolog isoform X1 [K20225]
  Dok2 (117705791): docking protein 2 [K20234]
  Samd10 (117702582): sterile alpha motif domain-containing protein 10/12 [K28209]
  Samd12 (117719401): sterile alpha motif domain-containing protein 10/12 [K28209]
